DNA damage response > homologous recombination repair (HR) > single-strand annealing (SSA) pathway > protein factor (RAD51B)
Brassica oleracea, MapMan bin assignment (PLAZA 5.0)

Identifier: 14.3.8.1
Parent bin: DNA damage response > homologous recombination repair (HR) > single-strand annealing (SSA) pathway

Genes assigned to this bin (1):
- BolC4t27295H
